Glutathione biosynthesis in Trinickia dabaoshanensis

Class: Sulfur metabolism. Proteins placed by automatic annotation (unreviewed entries).

Sub-pathway: glutathione from L-cysteine and L-glutamate
Step 1 of 2: glutamate--cysteine ligase (EC 6.3.2.2). Genes: gshA (C0Z18_05210, A0A2N7W013)
  L-cysteine + L-glutamate + ATP = gamma-L-glutamyl-L-cysteine + ADP + phosphate + H(+) [RHEA:13285]
Step 2 of 2: glutathione synthase (EC 6.3.2.3). Genes: gshB (C0Z18_09060, A0A2N7VVW6)
  gamma-L-glutamyl-L-cysteine + glycine + ATP = glutathione + ADP + phosphate + H(+) [RHEA:13557]
